Pathway: Base excision repair - Mycoplasmopsis meleagridis
KEGG pathway mmel03410
Organism: Mycoplasmopsis meleagridis (Prokaryotes > Bacteria > Mycoplasmatota > Mycoplasmopsis)
The steps and any description are KEGG's general ones. This genome's genes are matched to them by orthology.
Only part of this genome's gene assignments is listed here.
Class: Genetic Information Processing > Replication and repair

Base excision repair (BER) is the predominant DNA damage repair pathway for the processing of small base lesions, derived from oxidation and alkylation damages. BER is normally defined as DNA repair initiated by lesion-specific DNA glycosylases and completed by either of the two sub-pathways: short-patch BER where only one nucleotide is replaced and long-patch BER where 2-13 nucleotides are replaced. Each sub-pathway of BER relies on the formation of protein complexes that assemble at the site of the DNA lesion and facilitate repair in a coordinated fashion. This process of complex formation appears to provide an increase in specificity and efficiency to the BER pathway, thereby facilitating the maintenance of genome integrity by preventing the accumulation of highly toxic repair intermediates.

Genes:
* nfo (NCTC10153_00392): deoxyribonuclease IV [K01151; EC 3.1.21.2]
* ligA (NCTC10153_00251): DNA ligase (NAD+) [K01972; EC 6.5.1.2]
* ung (NCTC10153_00503): uracil-DNA glycosylase [K03648; EC 3.2.2.27]
* nei (NCTC10153_00354): formamidopyrimidine-DNA glycosylase [K10563; EC 3.2.2.23, 4.2.99.18]
